Complex: Predicted complex CDC45-CLSPN-GINS1-GINS2 and others
Organism: Homo sapiens
Complex Portal accession: CPX-21130

Components:
1. CDC45 (Cell division control protein 45 homolog, UniProt O75419)
2. MCM3 (DNA replication licensing factor MCM3, UniProt P25205)
3. MCM5 (DNA replication licensing factor MCM5, UniProt P33992)
4. GINS1 (DNA replication complex GINS protein PSF1, UniProt Q14691)
5. GINS4 (DNA replication complex GINS protein SLD5, UniProt Q9BRT9)
6. GINS3 (DNA replication complex GINS protein PSF3, UniProt Q9BRX5)
7. TIPIN (TIMELESS-interacting protein, UniProt Q9BVW5)
8. CLSPN (Claspin, UniProt Q9HAW4)
9. TIMELESS (Protein timeless homolog, UniProt Q9UNS1)
10. GINS2 (DNA replication complex GINS protein PSF2, UniProt Q9Y248)

hu.MAP: huMAP3_08399.1
Evidence: machine learning method evidence used in automatic assertion (ECO:0008004)